Organism: Oryza glaberrima
Source: OglaberrimaCyc enzyme list, placed on PMN pathways by enzyme name (computationally predicted pathway/genome database)

Reactions in order:
1. (3S)-2,3-epoxy-2,3-dihydrosqualene => parkeol (EC 5.4.99.47)
   enzyme: parkeol synthase, encoded by ORGLA11G0203500

Genes (1): ORGLA11G0203500

The pathway described above is: parkeol biosynthesis

Identifier: PWY-8027
Pathway class: Sterol Biosynthesis
Linked pathways: (3S)-2,3-epoxy-2,3-dihydrosqualene -> epoxysqualene biosynthesis
Expected taxonomic range: Holothuroidea; Viridiplantae; Planctomycetes
Expected taxonomic range: Viridiplantae; Planctomycetota
References: PMID 21526825, 17393211, 14660793

Summary (from the reference record of this pathway):
Oxidosqualene cyclases (OSCs) are among the most conserved sterol bosynthetic enzymes at the sequence level, and homologues have been detected in all species capable of sterol synthesis. There are two main types of sterols-producing OSCs based on the end product of the cyclization: EC 5.4.99.7, lanosterol synthase, which is found in animals, fungi, choanozoa, trypanosomatids, dinoflagellates, and some bacteria such as Methylococcus capsulatus; and EC 5.4.99.8, cycloartenol synthase, which is found in higher plants, red and green algae, amoebozoa, diatoms, euglenids, heterolobosea and some bacteria such as Stigmatella aurantiaca (see cycloartenol biosynthesis) [PMID 12519197, 24596261]. A rare third type is EC 5.4.99.47, parkeol synthase [PMID 21526825]. Parkeol is rare lanosterol isomer. It has been detected in several plant species such as the shea tree Vitellaria paradoxa and olives (Olea europaea) [PMID 17393211]. Parkeol has also been detected in sea cucumbers, and is produced by dome bacteria such as Gemmata obscuriglobus [PMID 14660793]. While parkeol has not been detected in rice, a recombinant rice enzyme expressed in yeast was found to catalyze the formation of parkeol with no side products [PMID 21526825].
